MapMan bin: Protein homeostasis > ubiquitin-proteasome system > ubiquitin-fold protein deconjugation > ubiquitin deconjugation > UBP deubiquitinase activities
Species: Prasinoderma coloniale
Database: MapMan bin assignment (PLAZA 5.0)
Identifier: 19.2.3.1.1
Parent bin: Protein homeostasis > ubiquitin-proteasome system > ubiquitin-fold protein deconjugation > ubiquitin deconjugation
Child terms with annotated genes: Protein homeostasis > ubiquitin-proteasome system > ubiquitin-fold protein deconjugation > ubiquitin deconjugation > UBP deubiquitinase activities > deubiquitinase (UBP3-4) (1); Protein homeostasis > ubiquitin-proteasome system > ubiquitin-fold protein deconjugation > ubiquitin deconjugation > UBP deubiquitinase activities > deubiquitinase (UBP5/8-11) (1); Protein homeostasis > ubiquitin-proteasome system > ubiquitin-fold protein deconjugation > ubiquitin deconjugation > UBP deubiquitinase activities > deubiquitinase (UBP6-7) (1); Protein homeostasis > ubiquitin-proteasome system > ubiquitin-fold protein deconjugation > ubiquitin deconjugation > UBP deubiquitinase activities > deubiquitinase (UBP12-13) (1)

Protein homeostasis > ubiquitin-proteasome system > ubiquitin-fold protein deconjugation > ubiquitin deconjugation > UBP deubiquitinase activities > deubiquitinase (UBP3-4) (1):
PRCOL_00006116

Protein homeostasis > ubiquitin-proteasome system > ubiquitin-fold protein deconjugation > ubiquitin deconjugation > UBP deubiquitinase activities > deubiquitinase (UBP5/8-11) (1):
PRCOL_00002136

Protein homeostasis > ubiquitin-proteasome system > ubiquitin-fold protein deconjugation > ubiquitin deconjugation > UBP deubiquitinase activities > deubiquitinase (UBP6-7) (1):
PRCOL_00000017

Protein homeostasis > ubiquitin-proteasome system > ubiquitin-fold protein deconjugation > ubiquitin deconjugation > UBP deubiquitinase activities > deubiquitinase (UBP12-13) (1):
- PRCOL_00002023
